Selenocysteinyl-tRNA(Sec) biosynthesis in Streptomyces tsukubensis

Class: Aminoacyl-tRNA biosynthesis. Proteins placed by automatic annotation (unreviewed entries).

Sub-pathway: L-seryl-tRNA(Sec) from L-serine and tRNA(Sec)
Step 1 of 1: serine--tRNA ligase (EC 6.1.1.11). Genes: serS (B1H18_14685, A0A1V4A8E5)
  tRNA(Ser) + L-serine + ATP = L-seryl-tRNA(Ser) + AMP + diphosphate + H(+) [RHEA:12292]
  tRNA(Sec) + L-serine + ATP = L-seryl-tRNA(Sec) + AMP + diphosphate + H(+) [RHEA:42580]
